Alanine, aspartate and glutamate metabolism in Photobacterium phosphoreum
Subsystem of Photobacterium_phosphoreum_S19_bc15__testmultiplegenomes.RAST.fbamodel (TheMEMOLab/SalmonMicrobialGenomeAtlas_SMGA), a genome-scale metabolic model of Photobacterium phosphoreum. It holds 22 reactions and 33 genes.
The model file names no subsystems; reactions are grouped by the subsystem or pathway that their identifiers have in BiGG, VMH, KEGG or MetaCyc, so a group may be only a fragment of its pathway.

reaction | equation | compartment | EC | gene rule | PMID
rxn00509_c0: Succinate-semialdehyde:NADP+ oxidoreductase | H2O + NADP + 4-Oxobutanoate => NADPH + Succinate + 2 H+ | cytosol_0 | 1.2.1.16, 1.2.1.79 | Photobacterium_phosphoreum_S19_bc15__testmultiplegenomes.RAST.CDS.1411 | -
rxn00345_c0: N-Acetyl-L-aspartate amidohydrolase | H2O + N-Acetyl-L-aspartate <=> Acetate + L-Aspartate | cytosol_0 | 3.5.1.15 | Photobacterium_phosphoreum_S19_bc15__testmultiplegenomes.RAST.CDS.3864 | -
rxn00262_c0: L-Aspartic acid:oxygen oxidoreductase (deaminating) | H2O + O2 + L-Aspartate => NH3 + H2O2 + Oxaloacetate | cytosol_0 | 1.4.3.16, 1.4.3.2 | Photobacterium_phosphoreum_S19_bc15__testmultiplegenomes.RAST.CDS.823 | -
rxn00260_c0: L-Aspartate:2-oxoglutarate aminotransferase | 2-Oxoglutarate + L-Aspartate <=> L-Glutamate + Oxaloacetate | cytosol_0 | 2.6.1.1 | Photobacterium_phosphoreum_S19_bc15__testmultiplegenomes.RAST.CDS.3930 or Photobacterium_phosphoreum_S19_bc15__testmultiplegenomes.RAST.CDS.2251 | -
rxn00191_c0: L-Alanine:2-oxoglutarate aminotransferase | 2-Oxoglutarate + L-Alanine <=> Pyruvate + L-Glutamate | cytosol_0 | 2.6.1.2 | Photobacterium_phosphoreum_S19_bc15__testmultiplegenomes.RAST.CDS.1176 | -
rxn00272_c0: L-Alanine:glyoxylate aminotransferase | L-Alanine + Glyoxalate <=> Pyruvate + Glycine | cytosol_0 | 2.6.1.44 | Photobacterium_phosphoreum_S19_bc15__testmultiplegenomes.RAST.CDS.634 | -
rxn00278_c0: L-Alanine:NAD+ oxidoreductase (deaminating) | H2O + NAD + L-Alanine <=> NADH + NH3 + Pyruvate + H+ | cytosol_0 | 1.4.1.1 | Photobacterium_phosphoreum_S19_bc15__testmultiplegenomes.RAST.CDS.2548 | -
rxn00555_c0: L glutamine D fructose 6 phosphate isomerase deaminating | L-Glutamine + D-fructose-6-phosphate <=> L-Glutamate + D-Glucosamine phosphate | cytosol_0 | 2.6.1.16 | Photobacterium_phosphoreum_S19_bc15__testmultiplegenomes.RAST.CDS.323 | -
rxn00182_c0: L-Glutamate:NAD+ oxidoreductase (deaminating) | H2O + NAD + L-Glutamate <=> NADH + NH3 + 2-Oxoglutarate + H+ | cytosol_0 | 1.4.1.2, 1.4.1.3, 1.4.1.4 | Photobacterium_phosphoreum_S19_bc15__testmultiplegenomes.RAST.CDS.1916 | -
rxn00184_c0: L-Glutamate:NADP+ oxidoreductase (deaminating) | H2O + NADP + L-Glutamate <=> NADPH + NH3 + 2-Oxoglutarate + H+ | cytosol_0 | 1.4.1.3, 1.4.1.4 | (Photobacterium_phosphoreum_S19_bc15__testmultiplegenomes.RAST.CDS.2964 or Photobacterium_phosphoreum_S19_bc15__testmultiplegenomes.RAST.CDS.4032 or Photobacterium_phosphoreum_S19_bc15__testmultiplegenomes.RAST.CDS.3222 or Photobacterium_phosphoreum_S19_bc15__testmultiplegenomes.RAST.CDS.2966 or Photobacterium_phosphoreum_S19_bc15__testmultiplegenomes.RAST.CDS.3613) or (Photobacterium_phosphoreum_S19_bc15__testmultiplegenomes.RAST.CDS.2965 or Photobacterium_phosphoreum_S19_bc15__testmultiplegenomes.RAST.CDS.2967) | -
rxn00085_c0: L-Glutamate:NADP+ oxidoreductase (transaminating) | NADP + 2 L-Glutamate <=> NADPH + 2-Oxoglutarate + L-Glutamine + H+ | cytosol_0 | 1.4.1.13 | (Photobacterium_phosphoreum_S19_bc15__testmultiplegenomes.RAST.CDS.3222 or Photobacterium_phosphoreum_S19_bc15__testmultiplegenomes.RAST.CDS.2966 or Photobacterium_phosphoreum_S19_bc15__testmultiplegenomes.RAST.CDS.3613 or Photobacterium_phosphoreum_S19_bc15__testmultiplegenomes.RAST.CDS.2964 or Photobacterium_phosphoreum_S19_bc15__testmultiplegenomes.RAST.CDS.4032) and (Photobacterium_phosphoreum_S19_bc15__testmultiplegenomes.RAST.CDS.2967 or Photobacterium_phosphoreum_S19_bc15__testmultiplegenomes.RAST.CDS.2965) | -
rxn00416_c0: L-aspartate:L-glutamine amido-ligase (AMP-forming) | H2O + ATP + L-Aspartate + L-Glutamine => PPi + AMP + L-Glutamate + 2 H+ + L-Asparagine | cytosol_0 | 6.3.5.4 | Photobacterium_phosphoreum_S19_bc15__testmultiplegenomes.RAST.CDS.2514 | -
rxn00187_c0: L-Glutamate:ammonia ligase (ADP-forming) | ATP + NH3 + L-Glutamate => ADP + Phosphate + L-Glutamine + H+ | cytosol_0 | 6.3.1.2 | Photobacterium_phosphoreum_S19_bc15__testmultiplegenomes.RAST.CDS.228 | -
rxn00189_c0: L-Glutamine amidohydrolase | H2O + L-Glutamine => NH3 + L-Glutamate | cytosol_0 | 3.5.1.2, 3.5.1.38, 6.3.5.4 | (Photobacterium_phosphoreum_S19_bc15__testmultiplegenomes.RAST.CDS.762 or Photobacterium_phosphoreum_S19_bc15__testmultiplegenomes.RAST.CDS.883) or Photobacterium_phosphoreum_S19_bc15__testmultiplegenomes.RAST.CDS.2914 or Photobacterium_phosphoreum_S19_bc15__testmultiplegenomes.RAST.CDS.2915 | -
rxn00194_c0: L glutamate 1 carboxy lyase 4 aminobutanoate forming | L-Glutamate + H+ => CO2 + GABA | cytosol_0 | 4.1.1.15 | Photobacterium_phosphoreum_S19_bc15__testmultiplegenomes.RAST.CDS.882 or Photobacterium_phosphoreum_S19_bc15__testmultiplegenomes.RAST.CDS.1675 | -
rxn00504_c0: S 1 pyrroline 5 carboxylate NADP plus oxidoreductase | 2 H2O + NADP + 1-Pyrroline-5-carboxylate <=> NADPH + L-Glutamate + H+ | cytosol_0 | 1.5.1.12 | Photobacterium_phosphoreum_S19_bc15__testmultiplegenomes.RAST.CDS.3531 | -
rxn00342_c0: L-Asparagine amidohydrolase | H2O + L-Asparagine => NH3 + L-Aspartate | cytosol_0 | 3.5.1.1, 3.5.1.38 | Photobacterium_phosphoreum_S19_bc15__testmultiplegenomes.RAST.CDS.1215 or Photobacterium_phosphoreum_S19_bc15__testmultiplegenomes.RAST.CDS.3846 | -
rxn00348_c0: aspartate racemase | L-Aspartate <=> D-Aspartate | cytosol_0 | 5.1.1.13 | Photobacterium_phosphoreum_S19_bc15__testmultiplegenomes.RAST.CDS.1544 | -
rxn01434_c0: L-Citrulline:L-aspartate ligase (AMP-forming) | ATP + L-Aspartate + Citrulline => PPi + AMP + 2 H+ + L-Argininosuccinate | cytosol_0 | 6.3.4.5 | Photobacterium_phosphoreum_S19_bc15__testmultiplegenomes.RAST.CDS.556 | -
rxn00802_c0: 2 Nomega L argininosuccinate arginine lyase fumarate forming | L-Argininosuccinate <=> L-Arginine + Fumarate | cytosol_0 | 4.3.2.1 | Photobacterium_phosphoreum_S19_bc15__testmultiplegenomes.RAST.CDS.557 | -
rxn00347_c0: L-Aspartate ammonia-lyase | L-Aspartate <=> NH3 + Fumarate | cytosol_0 | 3.5.1.38, 4.3.1.1 | Photobacterium_phosphoreum_S19_bc15__testmultiplegenomes.RAST.CDS.139 | -
rxn00113_c0: Carbon dioxide ammonia ligase ADP forming carbamate phosphorylating | H2O + 2 ATP + CO2 + NH3 => 2 ADP + Phosphate + 3 H+ + Carbamoylphosphate | cytosol_0 | 6.3.4.16, 6.3.4.16- | Photobacterium_phosphoreum_S19_bc15__testmultiplegenomes.RAST.CDS.839 | -

Genes: Photobacterium_phosphoreum_S19_bc15__testmultiplegenomes.RAST.CDS.1411, Photobacterium_phosphoreum_S19_bc15__testmultiplegenomes.RAST.CDS.823, Photobacterium_phosphoreum_S19_bc15__testmultiplegenomes.RAST.CDS.2514, Photobacterium_phosphoreum_S19_bc15__testmultiplegenomes.RAST.CDS.1176, Photobacterium_phosphoreum_S19_bc15__testmultiplegenomes.RAST.CDS.557, Photobacterium_phosphoreum_S19_bc15__testmultiplegenomes.RAST.CDS.3864, Photobacterium_phosphoreum_S19_bc15__testmultiplegenomes.RAST.CDS.634, Photobacterium_phosphoreum_S19_bc15__testmultiplegenomes.RAST.CDS.323, Photobacterium_phosphoreum_S19_bc15__testmultiplegenomes.RAST.CDS.1916, Photobacterium_phosphoreum_S19_bc15__testmultiplegenomes.RAST.CDS.1544, Photobacterium_phosphoreum_S19_bc15__testmultiplegenomes.RAST.CDS.228, Photobacterium_phosphoreum_S19_bc15__testmultiplegenomes.RAST.CDS.839, Photobacterium_phosphoreum_S19_bc15__testmultiplegenomes.RAST.CDS.762, Photobacterium_phosphoreum_S19_bc15__testmultiplegenomes.RAST.CDS.883, Photobacterium_phosphoreum_S19_bc15__testmultiplegenomes.RAST.CDS.2914, Photobacterium_phosphoreum_S19_bc15__testmultiplegenomes.RAST.CDS.2915, Photobacterium_phosphoreum_S19_bc15__testmultiplegenomes.RAST.CDS.2964, Photobacterium_phosphoreum_S19_bc15__testmultiplegenomes.RAST.CDS.4032, Photobacterium_phosphoreum_S19_bc15__testmultiplegenomes.RAST.CDS.3222, Photobacterium_phosphoreum_S19_bc15__testmultiplegenomes.RAST.CDS.2966, Photobacterium_phosphoreum_S19_bc15__testmultiplegenomes.RAST.CDS.3613, Photobacterium_phosphoreum_S19_bc15__testmultiplegenomes.RAST.CDS.2965, Photobacterium_phosphoreum_S19_bc15__testmultiplegenomes.RAST.CDS.2967, Photobacterium_phosphoreum_S19_bc15__testmultiplegenomes.RAST.CDS.2548, Photobacterium_phosphoreum_S19_bc15__testmultiplegenomes.RAST.CDS.3930, Photobacterium_phosphoreum_S19_bc15__testmultiplegenomes.RAST.CDS.2251, Photobacterium_phosphoreum_S19_bc15__testmultiplegenomes.RAST.CDS.882, Photobacterium_phosphoreum_S19_bc15__testmultiplegenomes.RAST.CDS.1675, Photobacterium_phosphoreum_S19_bc15__testmultiplegenomes.RAST.CDS.556, Photobacterium_phosphoreum_S19_bc15__testmultiplegenomes.RAST.CDS.1215, Photobacterium_phosphoreum_S19_bc15__testmultiplegenomes.RAST.CDS.3846, Photobacterium_phosphoreum_S19_bc15__testmultiplegenomes.RAST.CDS.139, Photobacterium_phosphoreum_S19_bc15__testmultiplegenomes.RAST.CDS.3531